# Monobactam biosynthesis - Halosquirtibacter xylanolyticus
KEGG pathway hxy00261
Organism: Halosquirtibacter xylanolyticus (Prokaryotes > Bacteria > Bacteroidota > Halosquirtibacter)
The steps and any description are KEGG's general ones. This genome's genes are matched to them by orthology.
Only part of this genome's gene assignments is listed here.
Class: Metabolism > Biosynthesis of other secondary metabolites

Reactions
  L-Aspartate => 4-Phospho-L-aspartate. ATP + L-Aspartate <=> ADP + 4-Phospho-L-aspartate (R00480, EC 2.7.2.4). Catalysed by bifunctional aspartokinase / homoserine dehydrogenase 1: thrA (K5X82_06225).
  Sulfate => Adenylyl sulfate. ATP + Sulfate <=> Diphosphate + Adenylyl sulfate (R00529, EC 2.7.7.4). Catalysed by sulfate adenylyltransferase subunit 2: cysD (K5X82_06185).
  Pyruvate + L-Aspartate 4-semialdehyde => (2S,4S)-4-Hydroxy-2,3,4,5-tetrahydrodipicolinate. L-Aspartate 4-semialdehyde + Pyruvate <=> (2S,4S)-4-Hydroxy-2,3,4,5-tetrahydrodipicolinate + H2O (R10147, EC 4.3.3.7). Catalysed by 4-hydroxy-tetrahydrodipicolinate synthase: dapA (K5X82_05440).
  (2S,4S)-4-Hydroxy-2,3,4,5-tetrahydrodipicolinate => 2,3,4,5-Tetrahydrodipicolinate. 2,3,4,5-Tetrahydrodipicolinate + NAD+ + H2O <=> (2S,4S)-4-Hydroxy-2,3,4,5-tetrahydrodipicolinate + NADH + H+ (R04198, EC 1.17.1.8). Catalysed by 4-hydroxy-tetrahydrodipicolinate reductase: dapB (K5X82_06835).
  (2S,4S)-4-Hydroxy-2,3,4,5-tetrahydrodipicolinate => 2,3,4,5-Tetrahydrodipicolinate. 2,3,4,5-Tetrahydrodipicolinate + NADP+ + H2O <=> (2S,4S)-4-Hydroxy-2,3,4,5-tetrahydrodipicolinate + NADPH + H+ (R04199, EC 1.17.1.8). Catalysed by 4-hydroxy-tetrahydrodipicolinate reductase: dapB.

Other genes on the map
  K5X82_13390: aspartate-semialdehyde dehydrogenase [K00133; EC 1.2.1.11]
